L-valine biosynthesis in Thiocystis violascens DSM 198

Class: Amino-acid biosynthesis. Proteins placed by automatic annotation (unreviewed entries).

Sub-pathway: L-valine from pyruvate
Step 1 of 4: acetolactate synthase (EC 2.2.1.6). Genes: Thivi_1003 (I3Y7R6), Thivi_1004 (I3Y7R7), Thivi_2146 (I3YAS8)
  2 pyruvate + H(+) = (2S)-2-acetolactate + CO2 [RHEA:25249]
Step 2 of 4: ketol-acid reductoisomerase (NADP(+)) (EC 1.1.1.86); ketol-acid reductoisomerase [NAD(P)(+)] (EC 1.1.1.383). Genes: ilvC (Thivi_0995, I3Y7R0)
  (2R)-2,3-dihydroxy-3-methylbutanoate + NADP(+) = (2S)-2-acetolactate + NADPH + H(+) [RHEA:22068]
  (2R,3R)-2,3-dihydroxy-3-methylpentanoate + NADP(+) = (S)-2-ethyl-2-hydroxy-3-oxobutanoate + NADPH + H(+) [RHEA:13493]
Step 3 of 4: dihydroxy-acid dehydratase (EC 4.2.1.9). Genes: ilvD (Thivi_1905, I3YA55)
  (2R,3R)-2,3-dihydroxy-3-methylpentanoate = (S)-3-methyl-2-oxopentanoate + H2O [RHEA:27694]
  (2R)-2,3-dihydroxy-3-methylbutanoate = 3-methyl-2-oxobutanoate + H2O [RHEA:24809]
Step 4 of 4: branched-chain-amino-acid transaminase (EC 2.6.1.42). Genes: ilvE (Thivi_0737, I3Y722)
  L-isoleucine + 2-oxoglutarate = (S)-3-methyl-2-oxopentanoate + L-glutamate [RHEA:24801]
  L-leucine + 2-oxoglutarate = 4-methyl-2-oxopentanoate + L-glutamate [RHEA:18321]
  L-valine + 2-oxoglutarate = 3-methyl-2-oxobutanoate + L-glutamate [RHEA:24813]
